Novobiocin biosynthesis - Chlorobaculum limnaeum
KEGG pathway clz00401
Organism: Chlorobaculum limnaeum (Prokaryotes > Bacteria > Chlorobiota > Chlorobaculum)
Derived from the reference map by orthology, which does not show that the pathway is active here.
Class: Metabolism > Biosynthesis of other secondary metabolites

[Reactions]
* L-Tyrosine <=> 3-(4-Hydroxyphenyl)pyruvate. L-Tyrosine + 2-Oxoglutarate <=> 3-(4-Hydroxyphenyl)pyruvate + L-Glutamate (R00734, EC 2.6.1.1, 2.6.1.9). Catalysed by aspartate aminotransferase: BIU88_06275; histidinol-phosphate aminotransferase: BIU88_04730.
* Prephenate => 3-(4-Hydroxyphenyl)pyruvate. Prephenate + NAD+ <=> 3-(4-Hydroxyphenyl)pyruvate + CO2 + NADH + H+ (R01728, EC 1.3.1.12). Catalysed by prephenate dehydrogenase: BIU88_11515.
